One subsystem of Path2Models BMID000000141064, a genome-scale metabolic model of Pectobacterium wasabiae (strain WPP163): 24 reactions and 21 genes.
The model assigns no subsystems; reactions are grouped by the KEGG pathway of their KEGG reaction, so a group may be only a fragment of its pathway. Arrows are two-way because the pipeline did not curate directions.

1. R03898, EC 4.2.1.35
   H2O + citraconate(2-) ⇌ D-erythro-3-methylmalate(2-)  (intracellular)
   Genes: Pecwa_1294 or Pecwa_1295 or Pecwa_3797 or Pecwa_3798

2. (2R,3S)-3-methylmalate:NAD+ oxidoreductase, EC 1.1.1.85, 1.1.1.n5
   NADH(2-) + CO(2) + 2-oxobutanoate ⇌ D-erythro-3-methylmalate(2-) + NAD(+)  (intracellular)
   Genes: Pecwa_3796

3. 3-Isopropylmalate:NAD+ oxidoreductase, EC 1.1.1.85
   H(+) + NADH(2-) + (2S)-2-isopropyl-3-oxosuccinate(2-) ⇌ NAD(+) + (2R,3S)-3-isopropylmalate(2-)  (intracellular)
   Genes: Pecwa_3796

4. 3-Isopropylmalate hydro-lyase, EC 4.2.1.33
   (2R,3S)-3-isopropylmalate(2-) ⇌ 2-isopropylmaleate(2-) + H2O  (intracellular)
   Genes: Pecwa_1294 or Pecwa_1295 or Pecwa_3797 or Pecwa_3798

5. 2-Isopropylmalate hydro-lyase, EC 4.2.1.33
   (2S)-2-isopropylmalate(2-) ⇌ 2-isopropylmaleate(2-) + H2O  (intracellular)
   Genes: Pecwa_1294 or Pecwa_1295 or Pecwa_3797 or Pecwa_3798

6. L-leucine:NAD+ oxidoreductase (deaminating), EC 1.4.1.9
   H(+) + NADH(2-) + NH4(+) + 4-methyl-2-oxopentanoate ⇌ L-leucine zwitterion + H2O + NAD(+)  (intracellular)
   Genes: Pecwa_4219

7. L-Leucine:2-oxoglutarate aminotransferase, EC 2.6.1.42, 2.6.1.6, 2.6.1.67
   4-methyl-2-oxopentanoate + L-glutamate ⇌ L-leucine zwitterion + 2-oxoglutarate  (intracellular)
   Genes: Pecwa_4219

8. L-Valine:2-oxoglutarate aminotransferase, EC 2.6.1.42, 2.6.1.6
   3-methyl-2-oxobutanoate + L-glutamate ⇌ L-valine zwitterion + 2-oxoglutarate  (intracellular)
   Genes: Pecwa_4219 or Pecwa_0062 or Pecwa_1490

9. L-Isoleucine:2-oxoglutarate aminotransferase, EC 2.6.1.42, 2.6.1.67
   2-oxoglutarate + L-isoleucine zwitterion ⇌ (S)-3-methyl-2-oxovalerate + L-glutamate  (intracellular)
   Genes: Pecwa_4219

10. (R)-2,3-Dihydroxy-3-methylpentanoate hydro-lyase, EC 4.2.1.9
   H2O + (S)-3-methyl-2-oxovalerate ⇌ (2R,3R)-2,3-dihydroxy-3-methylpentanoate  (intracellular)
   Genes: Pecwa_4218

11. (R)-2,3-Dihydroxy-3-methylpentanoate:NADP+ oxidoreductase (isomerizing), EC 1.1.1.86
   H(+) + (R)-3-hydroxy-3-methyl-2-oxopentanoate + NADPH ⇌ (2R,3R)-2,3-dihydroxy-3-methylpentanoate + NADP(+)  (intracellular)
   Genes: Pecwa_4213

12. (R)-2,3-Dihydroxy-3-methylbutanoate:NADP+ oxidoreductase (isomerizing), EC 1.1.1.86
   H(+) + 3-hydroxy-3-methyl-2-oxobutanoate + NADPH ⇌ NADP(+) + 2,3-dihydroxy-3-methylbutanoate  (intracellular)
   Genes: Pecwa_4213

13. 2,3-Dihydroxy-3-methylbutanoate hydro-lyase, EC 4.2.1.9
   2,3-dihydroxy-3-methylbutanoate ⇌ H2O + 3-methyl-2-oxobutanoate  (intracellular)
   Genes: Pecwa_4218

14. acetyl-CoA:3-methyl-2-oxobutanoate C-acetyltransferase (thioester-hydrolysing, carboxymethyl-forming), EC 2.3.3.13, 4.1.3.12
   H2O + acetyl-CoA(4-) + 3-methyl-2-oxobutanoate ⇌ H(+) + CoA + (2S)-2-isopropylmalate(2-)  (intracellular)
   Genes: Pecwa_3795

15. L-Valine:pyruvate aminotransferase, EC 2.6.1.66
   3-methyl-2-oxobutanoate + L-alanine zwitterion ⇌ L-valine zwitterion + pyruvate  (intracellular)
   Genes: Pecwa_0062 or Pecwa_1490 or Pecwa_4219

16. pyruvate:2-oxobutanoate acetaldehydetransferase (decarboxylating), EC 2.2.1.6, 4.1.3.18
   H(+) + 2-oxobutanoate + pyruvate ⇌ (S)-2-hydroxy-2-ethyl-3-oxobutanoate + CO(2)  (intracellular)
   Genes: Pecwa_0836 or Pecwa_3792 or Pecwa_3793 or Pecwa_3813 or Pecwa_3814 or Pecwa_4220 or Pecwa_4221

17. (S)-2-Aceto-2-hydroxybutanoate:NADP+ oxidoreductase (isomerizing), EC 1.1.1.86, 5.4.99.3
   (S)-2-hydroxy-2-ethyl-3-oxobutanoate ⇌ (R)-3-hydroxy-3-methyl-2-oxopentanoate  (intracellular)
   Genes: Pecwa_4213

18. pyruvate:pyruvate acetaldehydetransferase (decarboxylating), EC 2.2.1.6, 4.1.3.18
   H(+) + 2 pyruvate ⇌ CO(2) + 2-acetyllactate  (intracellular)
   Genes: Pecwa_0836 or Pecwa_3792 or Pecwa_3793 or Pecwa_3813 or Pecwa_3814 or Pecwa_4220 or Pecwa_4221

19. 2-Acetolactate methylmutase, EC 1.1.1.86, 5.4.99.3
   3-hydroxy-3-methyl-2-oxobutanoate ⇌ 2-acetyllactate  (intracellular)
   Genes: Pecwa_4213

20. R01652, EC 1.1.1.85
   H(+) + (2S)-2-isopropyl-3-oxosuccinate(2-) ⇌ CO(2) + 4-methyl-2-oxopentanoate  (intracellular)
   Genes: Pecwa_3796

21. L-Valine:NAD+ oxidoreductase(deaminating), EC 1.4.1.23, 1.4.1.9
   H(+) + NADH(2-) + NH4(+) + 3-methyl-2-oxobutanoate ⇌ L-valine zwitterion + H2O + NAD(+)  (intracellular)
   Genes: Pecwa_0062 or Pecwa_1490 or Pecwa_4219

22. L-Isoleucine:NAD+ oxidoreductase(deaminating), EC 1.4.1.9
   H2O + L-isoleucine zwitterion + NAD(+) ⇌ H(+) + NADH(2-) + NH4(+) + (S)-3-methyl-2-oxovalerate  (intracellular)
   Genes: Pecwa_4219

23. L-threonine ammonia-lyase (2-oxobutanoate-forming), EC 4.3.1.19
   NH4(+) + 2-oxobutanoate ⇌ L-threonine zwitterion  (intracellular)
   Genes: Pecwa_1844 or Pecwa_2556 or Pecwa_4217

24. (R)-2-Methylmalate hydro-lyase, EC 4.2.1.35
   H2O + citraconate(2-) ⇌ D-citramalate(2-)  (intracellular)
   Genes: Pecwa_1294 or Pecwa_1295 or Pecwa_3797 or Pecwa_3798

Subsystem: Valine, leucine and isoleucine biosynthesis